A KEGG organism pathway
Organism: Leucobacter tenebrionis (Prokaryotes > Bacteria > Actinomycetota > Leucobacter)
Projected from a reference pathway through KEGG orthologs, so not all of it need apply to this organism.

## Reaction sequence 1 (genes listed for only part of it)
1. Chorismate <=> Isochorismate (R01717, EC 5.4.4.2). Catalysed by isochorismate synthase: KVY00_07385.
2. Isochorismate => 2-Succinyl-5-enolpyruvyl-6-hydroxy-3-cyclohexene-1-carboxylate. Isochorismate + 2-Oxoglutarate <=> 2-Succinyl-5-enolpyruvyl-6-hydroxy-3-cyclohexene-1-carboxylate + CO2 (R08165, EC 2.2.1.9). Catalysed by 2-succinyl-5-enolpyruvyl-6-hydroxy-3-cyclohexene-1-carboxylate synthase: menD (KVY00_07395).
3. 2-Succinyl-5-enolpyruvyl-6-hydroxy-3-cyclohexene-1-carboxylate => (1R,6R)-6-Hydroxy-2-succinylcyclohexa-2,4-diene-1-carboxylate. Reaction R08166. No gene is listed for this step.
4. (1R,6R)-6-Hydroxy-2-succinylcyclohexa-2,4-diene-1-carboxylate => 2-Succinylbenzoate. 2-Succinylbenzoate + H2O <=> (1R,6R)-6-Hydroxy-2-succinylcyclohexa-2,4-diene-1-carboxylate (R04031, EC 4.2.1.113). Catalysed by o-succinylbenzoate synthase: KVY00_07440.
5. 2-Succinylbenzoate => 2-Succinylbenzoyl-CoA. ATP + 2-Succinylbenzoate + CoA <=> AMP + Diphosphate + 2-Succinylbenzoyl-CoA (R04030, EC 6.2.1.26). Catalysed by o-succinylbenzoate---CoA ligase: KVY00_07420.
6. 2-Succinylbenzoyl-CoA <=> 1,4-Dihydroxy-2-naphthoyl-CoA. 2-Succinylbenzoyl-CoA <=> 1,4-Dihydroxy-2-naphthoyl-CoA + H2O (R07263, EC 4.1.3.36). Catalysed by naphthoate synthase: KVY00_07430.
7. 1,4-Dihydroxy-2-naphthoyl-CoA => 1,4-Dihydroxy-2-naphthoate. Reaction R07262. No gene is listed for this step.
8. 1,4-Dihydroxy-2-naphthoate + all-trans-Polyprenyl diphosphate => Demethylmenaquinol. all-trans-Polyprenyl diphosphate + 1,4-Dihydroxy-2-naphthoate <=> Demethylmenaquinol + Diphosphate + CO2 (R10757, EC 2.5.1.74). Catalysed by 1,4-dihydroxy-2-naphthoate polyprenyltransferase: KVY00_07415.
9. Demethylmenaquinol => Menaquinol. Demethylmenaquinol + S-Adenosyl-L-methionine <=> Menaquinol + S-Adenosyl-L-homocysteine (R09736, EC 2.1.1.163). Catalysed by demethylmenaquinone methyltransferase / 2-methoxy-6-polyprenyl-1,4-benzoquinol methylase: ubiE (KVY00_07380).

## Further reactions
2-Methoxy-6-all-trans-polyprenyl-1,4-benzoquinol => 5-Methoxy-2-methyl-3-(all-trans-polyprenyl)benzene-1,4-diol. S-Adenosyl-L-methionine + 2-Methoxy-6-all-trans-polyprenyl-1,4-benzoquinol <=> S-Adenosyl-L-homocysteine + 5-Methoxy-2-methyl-3-(all-trans-polyprenyl)benzene-1,4-diol (R09737, EC 2.1.1.201). Catalysed by demethylmenaquinone methyltransferase / 2-methoxy-6-polyprenyl-1,4-benzoquinol methylase: ubiE.
2-Polyprenyl-6-methoxy-1,4-benzoquinone + S-Adenosyl-L-methionine <=> 2-Polyprenyl-3-methyl-6-methoxy-1,4-benzoquinone + S-Adenosyl-L-homocysteine (R08774). Catalysed by demethylmenaquinone methyltransferase / 2-methoxy-6-polyprenyl-1,4-benzoquinol methylase: ubiE.

## Compounds on the reference map, across all species
L-Tyrosine; 4-Hydroxybenzoate; p-Coumaroyl-CoA; Chorismate; Geranyl diphosphate; Geranylgeranyl diphosphate; Ubiquinol; trans-Cinnamate; Homogentisate; 4-Coumarate; Menaquinone; Isochorismate; 3-(4-Hydroxyphenyl)pyruvate; Phylloquinone; alpha-Tocopherol; gamma-Tocopherol; 2-Succinylbenzoate; 4-Hydroxybenzoyl-CoA; 2-Succinylbenzoyl-CoA; Phylloquinol; 1,4-Dihydroxy-2-naphthoate; (R)-3-(4-Hydroxyphenyl)lactate; 4-(beta-D-Glucosyloxy)benzoate; all-trans-Nonaprenyl diphosphate; Phytyl diphosphate; 2-Polyprenylphenol; (1R,6R)-6-Hydroxy-2-succinylcyclohexa-2,4-diene-1-carboxylate; Menaquinol; all-trans-Polyprenyl diphosphate; 4-Hydroxy-3-polyprenylbenzoate; Vitamin K1 epoxide; Spirodilactone; Geranylhydroquinone; 2-Phytyl-1,4-naphthoquinone; delta-Tocopherol; beta-Tocopherol; alpha-Tocotrienol; beta-Tocotrienol; gamma-Tocotrienol; delta-Tocotrienol; 1,4-Dihydroxy-2-naphthoyl-CoA; 2-Methyl-6-phytylquinol; 2,3-Dimethyl-5-phytylquinol; 2-Succinyl-5-enolpyruvyl-6-hydroxy-3-cyclohexene-1-carboxylate; Plastoquinol-9; Futalosine; Dehypoxanthine futalosine; Cyclic dehypoxanthine futalosine; 1,4-Dihydroxy-6-naphthoate; Shikonin; 2-Polyprenyl-6-hydroxyphenol; 2-Polyprenyl-6-methoxyphenol; 3,4-Dihydroxy-5-polyprenylbenzoate; 3-Methoxy-4-hydroxy-5-polyprenylbenzoate; 2-Methyl-6-solanyl-1,4-benzoquinol; Geranyl-hydroxybenzoate; 3''-Hydroxy-geranylhydroquinone; Deoxyshikonin; Dihydroechinofuran; Dihydroshikonofuran; Demethylmenaquinol; 2-Methoxy-6-all-trans-polyprenyl-1,4-benzoquinol; 5-Methoxy-2-methyl-3-(all-trans-polyprenyl)benzene-1,4-diol; 2,3-Epoxymenaquinone; 6-Geranylgeranyl-2-methylbenzene-1,4-diol; 6-Geranylgeranyl-2,3-dimethylbenzene-1,4-diol; 3-[(1-Carboxyvinyl)oxy]benzoate; 6-Amino-6-deoxyfutalosine; Demethylphylloquinol; 3-Demethylubiquinol; 2-Carboxy-1,4-naphthoquinone

This pathway is Ubiquinone and other terpenoid-quinone biosynthesis - Leucobacter tenebrionis.
KEGG pathway ltn00130
Class: Metabolism > Metabolism of cofactors and vitamins

Ubiquinone (UQ), also called coenzyme Q, and plastoquinone (PQ) are electron carriers in oxidative phosphorylation and photosynthesis, respectively. The quinoid nucleus of ubiquinone is derived from the shikimate pathway; 4-hydroxybenzoate is directly formed from chorismate in bacteria, while it can be formed from either chorismate or tyrosine in yeast. The following biosynthesis of terpenoid moiety involves reactions of prenylation, decarboxylation, and three hydroxylations alternating with three methylations. The order of these reactions are somewhat different between bacteria and yeast. Phylloquinone (vitamin K1), menaquinone (vitamin K2), and tocopherol (vitamin E) are fat-soluble vitamins. Phylloquinone is a compound present in all photosynthetic plants serving as a cofactor for photosystem I-mediated electron transport. Menaquinone is an obligatory component of the electron-transfer pathway in bacteria.

## Related pathways
Oxidative phosphorylation; Phenylalanine, tyrosine and tryptophan biosynthesis; Terpenoid backbone biosynthesis
